A KEGG organism pathway
Organism: Enterococcus saccharolyticus (Prokaryotes > Bacteria > Bacilli > Enterococcus)
Derived from the reference map by orthology, which does not show that the pathway is active here.
Only part of this genome's gene assignments is listed here.

## Reactions
* 3-Vinylcatechol => 2-Hydroxy-6-oxoocta-2,4,7-trienoate. 3-Vinylcatechol + Oxygen <=> 2-Hydroxy-6-oxoocta-2,4,7-trienoate (R05404, EC 1.13.11.2). Catalysed by catechol 2,3-dioxygenase: ACMHDP_10305, ACMHDP_13320.

This pathway is Styrene degradation - Enterococcus saccharolyticus.
KEGG pathway esy00643
Class: Metabolism > Xenobiotics biodegradation and metabolism
